Organism: Polaribacter porphyrae. Proteins placed by automatic annotation (unreviewed entries).

Sub-pathway: sn-glycerol 3-phosphate from glycerol
Step 1 of 1: glycerol kinase (EC 2.7.1.30). Genes: glpK (BTO18_15710, A0A2S7WT92)
  glycerol + ATP = sn-glycerol 3-phosphate + ADP + H(+) [RHEA:21644]

Pathway: glycerol degradation via glycerol kinase pathway (polyol metabolism) in Polaribacter porphyrae.
